Methylamine degradation in Blastococcus saxobsidens DD2

Class: One-carbon metabolism. Proteins placed by automatic annotation (unreviewed entries).

Other members. Genes: BLASA_1658 (H6RME6), BLASA_4881 (H6RU58)
